One subsystem of EMBL GEMs Thermus arciformis CGMCC 1 6992, a genome-scale metabolic model of Thermus arciformis CGMCC 1 6992: 7 reactions and 7 genes.
The model file names no subsystems; reactions are grouped by the subsystem or pathway that their identifiers have in BiGG, VMH, KEGG or MetaCyc, so a group may be only a fragment of its pathway.

- H2O + 2-Methylprop-2-enoyl-CoA -> (S)-3-Hydroxyisobutyryl-CoA in the cytosol. 3-hydroxyacyl-CoA dehydratase (3-hydroxyisobutyryl-CoA) (mitochondria) (EC 4.2.1.17), no gene assigned.
- H2O + Trans-2-Methylbut-2-enoyl-CoA <-> (S)-3-Hydroxy-2-methylbutyryl-CoA in the cytosol. 2 Methylprop 2 enoyl CoA  2 Methylbut 2 enoyl CoA (EC 4.2.1.17), encoded by WP_093006882.1.
- NAD+ + (S)-3-Hydroxy-2-methylbutyryl-CoA <-> H+ + NADH + 2-Methyl-3-acetoacetyl-CoA in the cytosol. 3 hydroxyacyl CoA dehydrogenase  2 Methylacetoacetyl CoA (EC 1.1.1.35), encoded by WP_093006106.1.
- CoA + 2-Methyl-3-acetoacetyl-CoA -> Acetyl-CoA + Propanoyl-CoA in the cytosol. 2-Methylacetyl-CoA thiolase (EC 2.3.1.9), encoded by WP_093006195.1.
- 4-Methyl-2-oxopentanoate + CoA + NAD+ -> CO2 + NADH + Isovaleryl-CoA in the cytosol. 2-oxoisovalerate dehydrogenase (acylating; 4-methyl-2-oxopentaoate) (EC 1.2.1.25), encoded by WP_093007061.1 and WP_093007105.1 and WP_093007109.1 and WP_093008475.1.
- 3-Methyl-2-oxobutanoate + CoA + NAD+ -> CO2 + NADH + Isobutyryl-CoA in the cytosol. 2-oxoisovalerate dehydrogenase (acylating; 3-methyl-2-oxobutanoate) (EC 1.2.1.25), encoded by WP_093007061.1 and WP_093007105.1 and WP_093007109.1 and WP_093008475.1.
- (S)-3-Methyl-2-oxopentanoate + CoA + NAD+ -> CO2 + NADH + 2-Methylbutanoyl-CoA in the cytosol. 2-oxoisovalerate dehydrogenase (acylating; 3-methyl-2-oxopentanoate) (EC 1.2.1.25), encoded by WP_093007061.1 and WP_093007105.1 and WP_093007109.1 and WP_093008475.1.

Subsystem: Valine, leucine and isoleucine degradation